Menaquinone biosynthesis in Caldinitratiruptor microaerophilus JCM 16183

Genome GCF_025999835.1 (Clostridia); 4 of 12 orthologous groups present.

- MenH, 2-succinyl-6-hydroxy-2,4-cyclohexadiene-1-carboxylate synthase (COG0596; EC 4.2.99.20): caldi_RS02150 (WP_264843470.1, 292 aa), caldi_RS09405 (WP_264841519.1, 257 aa), caldi_RS10600 (WP_264841737.1, 289 aa), caldi_RS11300 (WP_264841871.1, 269 aa)
  5-enolpyruvoyl-6-hydroxy-2-succinyl-cyclohex-3-ene-1-carboxylate = (1R,6R)-6-hydroxy-2-succinyl-cyclohexa-2,4-diene-1-carboxylate + pyruvate
- MenE/FadK, O-succinylbenzoic acid-CoA ligase (COG0318; EC 6.2.1.26): caldi_RS00375 (WP_264843101.1, 539 aa), caldi_RS00455 (WP_264843114.1, 534 aa), caldi_RS00525 (WP_264843127.1, 530 aa), caldi_RS03280 (WP_264843688.1, 539 aa), caldi_RS04395 (WP_264843894.1, 523 aa), caldi_RS04480 (WP_264843909.1, 523 aa), caldi_RS08910 (WP_264841428.1, 565 aa), caldi_RS13305 (WP_264842233.1, 546 aa)
  2-succinylbenzoate + ATP + CoA = 2-succinylbenzoyl-CoA + AMP + diphosphate
- FadM, 1,4-dihydroxy-2-naphthoyl-CoA hydrolase (COG0824; EC 3.1.2.28): caldi_RS10610 (WP_264841739.1, 160 aa), caldi_RS17245 (WP_264842973.1, 157 aa)
  1,4-dihydroxy-2-naphthoyl-CoA + H2O = 1,4-dihydroxy-2-naphthoate + CoA + H(+)
- MqnA, Chorismate dehydratase (COG1427; EC 4.2.1.151): caldi_RS01130 (WP_264843244.1, 303 aa)
  chorismate = 3-[(1-carboxyvinyl)-oxy]benzoate + H2O
Not found in this genome: MenF (COG1169), MenD (COG1165), MenC (COG1441), MenB (COG0447), MenA (COG1575), Add (COG1816), MtnN (COG0775), MqnD (COG2107)
